L-histidine biosynthesis in Agromyces luteolus

Class: Amino-acid biosynthesis. Proteins placed by automatic annotation (unreviewed entries).

Sub-pathway: L-histidine from 5-phospho-alpha-D-ribose 1-diphosphate
Step 1 of 9: ATP phosphoribosyltransferase (EC 2.4.2.17). Genes: hisG (GLX25_14600, A0A7C9HMN6)
  1-(5-phospho-beta-D-ribosyl)-ATP + diphosphate = 5-phospho-alpha-D-ribose 1-diphosphate + ATP [RHEA:18473]
Step 2 of 9: phosphoribosyl-ATP diphosphatase (EC 3.6.1.31). Genes: hisE (GLX25_14605, A0A7C9HVL5)
  1-(5-phospho-beta-D-ribosyl)-ATP + H2O = 1-(5-phospho-beta-D-ribosyl)-5'-AMP + diphosphate + H(+) [RHEA:22828]
Step 3 of 9: phosphoribosyl-AMP cyclohydrolase (EC 3.5.4.19); phosphoribosyl-ATP diphosphatase (EC 3.6.1.31). Genes: hisI (GLX25_14590, A0A7C9HN35)
  1-(5-phospho-beta-D-ribosyl)-5'-AMP + H2O = 1-(5-phospho-beta-D-ribosyl)-5-[(5-phospho-beta-D-ribosylamino)methylideneamino]imidazole-4-carboxamide [RHEA:20049]
  1-(5-phospho-beta-D-ribosyl)-ATP + H2O = 1-(5-phospho-beta-D-ribosyl)-5'-AMP + diphosphate + H(+) [RHEA:22828]
Step 4 of 9: 1-(5-phosphoribosyl)-5-[(5-phosphoribosylamino)methylideneamino]imidazole-4-carboxamide isomerase (EC 5.3.1.16). Genes: priA (GLX25_10070, A0A7C9HZU1)
  1-(5-phospho-beta-D-ribosyl)-5-[(5-phospho-beta-D-ribosylamino)methylideneamino]imidazole-4-carboxamide = 5-[(5-phospho-1-deoxy-D-ribulos-1-ylimino)methylamino]-1-(5-phospho-beta-D-ribosyl)imidazole-4-carboxamide [RHEA:15469]
Step 5 of 9: imidazole glycerol-phosphate synthase (EC 4.3.2.10). Genes: hisF (GLX25_14595, A0A7C9HJ66)
  5-[(5-phospho-1-deoxy-D-ribulos-1-ylimino)methylamino]-1-(5-phospho-beta-D-ribosyl)imidazole-4-carboxamide + L-glutamine = D-erythro-1-(imidazol-4-yl)glycerol 3-phosphate + 5-amino-1-(5-phospho-beta-D-ribosyl)imidazole-4-carboxamide + L-glutamate + H(+) [RHEA:24793]
Step 5 of 9: imidazole glycerol-phosphate synthase (EC 4.3.2.10); glutaminase (EC 3.5.1.2). Genes: hisH (GLX25_10065, A0A7C9LWF1)
  5-[(5-phospho-1-deoxy-D-ribulos-1-ylimino)methylamino]-1-(5-phospho-beta-D-ribosyl)imidazole-4-carboxamide + L-glutamine = D-erythro-1-(imidazol-4-yl)glycerol 3-phosphate + 5-amino-1-(5-phospho-beta-D-ribosyl)imidazole-4-carboxamide + L-glutamate + H(+) [RHEA:24793]
  L-glutamine + H2O = L-glutamate + NH4(+) [RHEA:15889]
Step 6 of 9: imidazoleglycerol-phosphate dehydratase (EC 4.2.1.19). Genes: hisB (GLX25_10060, A0A7C9MHV8)
  D-erythro-1-(imidazol-4-yl)glycerol 3-phosphate = 3-(imidazol-4-yl)-2-oxopropyl phosphate + H2O [RHEA:11040]
Step 7 of 9: histidinol-phosphate transaminase (EC 2.6.1.9). Genes: hisC (GLX25_10055, A0A7C9LYC3)
  L-histidinol phosphate + 2-oxoglutarate = 3-(imidazol-4-yl)-2-oxopropyl phosphate + L-glutamate [RHEA:23744]
Step 9 of 9: histidinol dehydrogenase (EC 1.1.1.23). Genes: hisD (GLX25_06310, A0A7C9LE61)
  L-histidinol + 2 NAD(+) + H2O = L-histidine + 2 NADH + 3 H(+) [RHEA:20641]
